One subsystem of AGORA2 Ureaplasma urealyticum serovar 5 str ATCC 27817, a genome-scale metabolic model of Ureaplasma urealyticum serovar 5 str ATCC 27817, version 2.01: 11 reactions and 11 genes.

- ATP + Nicotinamide adenine dinucleotide => ADP + proton + Nicotinamide adenine dinucleotide phosphate in the cytosol. NAD Kinase (EC 2.7.1.23), encoded by UUR5_RS00950.
- dTTP + Nicotinamide adenine dinucleotide => dTDP + proton + Nicotinamide adenine dinucleotide phosphate in the cytosol. NAD kinase (dTTP) (EC 2.7.1.23), encoded by UUR5_RS00950.
- ATP + proton + NMN => Nicotinamide adenine dinucleotide + Diphosphate in the cytosol. nicotinamide-nucleotide adenylyltransferase (EC 2.7.7.1, 2.7.7.18), encoded by WP_004025558.1 or UUR5_RS03095.
- ADP + proton + NMN => ATP + N-Ribosylnicotinamide in the cytosol. NMN phosphatase (EC 3.1.3.2), encoded by UUR5_RS01315.
- hydrogenphosphate + N-Ribosylnicotinamide <=> proton + Nicotinamide + alpha-D-Ribose 1-phosphate in the cytosol. Purine-Nucleoside Phosphorylase (EC 2.4.2.-, 2.4.2.1), encoded by UUR5_RS02675 or WP_004026174.1.
- proton + Nicotinate + alpha-D-Ribose 1-phosphate <=> Nicotinate D-ribonucleoside + hydrogenphosphate in the cytosol. nucleotide phosphatase (EC 2.4.2.1), encoded by UUR5_RS02675 or WP_004026174.1.
- ATP + Deamino-NAD+ + Ammonium => AMP + proton + Nicotinamide adenine dinucleotide + Diphosphate in the cytosol. NAD synthase (nh3) (EC 6.3.1.5, 6.3.5.1), encoded by 518603.4.402.peg.
- proton + Nicotinate + 5-Phospho-alpha-D-ribose 1-diphosphate => Nicotinate D-ribonucleotide + Diphosphate in the cytosol. NAPRTase (EC 2.4.2.11), encoded by WP_004025729.1 or UUR5_RS02650.
- ATP + proton + Nicotinate D-ribonucleotide => Deamino-NAD+ + Diphosphate in the cytosol. Nicotinate-Nucleotide Adenylyltransferase (EC 2.7.7.1, 2.7.7.18), encoded by 518603.4.606_4.peg.
- 5,6-Dimethylbenzimidazole + Nicotinate D-ribonucleotide => N1-(5-Phospho-alpha-D-ribosyl)-5,6-dimethylbenzimidazole + proton + Nicotinate in the cytosol. Nicotinate-nucleotide dimethylbenzimidazole phosphoribosyltransferase (EC 2.4.2.21), no gene assigned.
- Water + Nicotinate D-ribonucleotide => Nicotinate D-ribonucleoside + hydrogenphosphate in the cytosol. Nicotinate D-Ribonucleotide Phosphohydrolase (EC 3.1.3.-, 3.1.3.5), encoded by WP_042467620.1.

Subsystem: NAD metabolism